MapMan bin: Solute transport > carrier-mediated transport > CPA superfamily > CPA-1 family
Species: Carica papaya
Database: MapMan bin assignment (PLAZA 5.0)
Identifier: 24.2.8.1
Parent bin: Solute transport > carrier-mediated transport > CPA superfamily
Child terms with annotated genes: Solute transport > carrier-mediated transport > CPA superfamily > CPA-1 family > proton:cation antiporter (NHX) (5); Solute transport > carrier-mediated transport > CPA superfamily > CPA-1 family > proton:lithium/sodium cation antiporter (SOS1) (1)

Solute transport > carrier-mediated transport > CPA superfamily > CPA-1 family > proton:cation antiporter (NHX) (5):
- Cpa.g.sc31.41
- Cpa.g.sc9.167
- Cpa.g.sc16.109
- Cpa.g.sc48.7
- Cpa.g.sc117.28

Solute transport > carrier-mediated transport > CPA superfamily > CPA-1 family > proton:lithium/sodium cation antiporter (SOS1) (1):
Cpa.g.sc2.68
